Organism: Vanilla planifolia
Source: MapMan bin assignment (PLAZA 5.0)

Genes assigned to this bin (3):
- HPP92_014039
- HPP92_014040
- HPP92_028352

MapMan bin: Cell cycle organisation > mitosis and meiosis > chromatin condensation > condensin II complex > component CAP-G2
Identifier: 13.3.1.3.2
Parent bin: Cell cycle organisation > mitosis and meiosis > chromatin condensation > condensin II complex
